Photosynthesis > photophosphorylation > photosystem II > assembly > regulatory protein (Psb27)
Utricularia gibba, MapMan bin assignment (PLAZA 5.0)

Identifier: 1.1.1.3.8
Parent bin: Photosynthesis > photophosphorylation > photosystem II > assembly

Genes assigned to this bin (2):
- unitig_749.g13954
- unitig_26.g9943
